Oryzalexin A-F biosynthesis

Organism: Phyllostachys edulis
Source: Plant Reactome R-PED-1119371; GO: diterpene phytoalexin biosynthetic process (GO:0051502)

Inferred computationally, by protein orthology, from the curated rice pathway; names of forms and residue numbers follow that pathway's proteins.

Parent pathway: Secondary metabolism

Steps:

Reaction 1: ent-sandaracopimaradiene synthase
ent-copalyl diphosphate -> ent-sandaracopimaradiene + PPi
Takes place in: plastid stroma
Enzyme or catalyst: Homologues of ent-sandaracopimaradiene synthase (LOC_OS12G30824.1), carbon-oxygen lyase activity, acting on phosphates (EC 4.2.3)
Where:
  ent-copalyl diphosphate = 5beta,9alpha,10alpha-labda-8(20),13-dien-15-yl diphosphate
  ent-sandaracopimaradiene = ent-sandaracopimara-8(14),15-diene
  Homologues of ent-sandaracopimaradiene synthase (LOC_OS12G30824.1) = any of PH01000084G1580, PH01000084G1720

Participating genes (2): PH01000084G1580, PH01000084G1720